One subsystem of EMBL GEMs Neomicrococcus aestuarii B18, a genome-scale metabolic model of Neomicrococcus aestuarii B18: 18 reactions and 15 genes.
The model file names no subsystems; reactions are grouped by the subsystem or pathway that their identifiers have in BiGG, VMH, KEGG or MetaCyc, so a group may be only a fragment of its pathway.

- H2O + (S)-3-Hydroxyisobutyryl-CoA => CoA + H+ + 3-Hydroxy-2-methylpropanoate in the cytosol. 3-hydroxyisobutyryl-CoA hydrolase (EC 3.1.2.4), no gene assigned.
- NAD+ + 3-Hydroxy-2-methylpropanoate => H+ + NADH + (S)-Methylmalonate semialdehyde in the cytosol. 3-hydroxyisobutyrate dehydrogenase (EC 1.1.1.35), encoded by WP_071894212.1.
- H+ + 2 Pyruvate => (S)-2-Acetolactate + CO2 in the cytosol. Acetolactate synthase (EC 2.2.1.6), encoded by WP_071894067.1 or WP_071894885.1 or (WP_071893374.1 and WP_071893375.1).
- (R)-2,3-Dihydroxy-3-methylbutanoate + NADP+ <=> (S)-2-Acetolactate + H+ + NADPH in the cytosol. Ketol-acid reductoisomerase (2,3-dihydroxy-3-methylbutanoate) (EC 1.1.1.86), encoded by WP_071893376.1.
- O2 + 2 Isobutyryl-CoA => 2 H2O + 2 2-Methylprop-2-enoyl-CoA in the cytosol. Acyl CoA dehydrogenase  isobutyryl CoA (EC 1.3.99.2), encoded by WP_071893839.1 or WP_071894249.1.
- (R)-2,3-Dihydroxy-3-methylbutanoate => 3-Methyl-2-oxobutanoate + H2O in the cytosol. Dihydroxy-acid dehydratase (2,3-dihydroxy-3-methylbutanoate) (EC 4.2.1.9), encoded by WP_071893373.1.
- 3-Methyl-2-oxobutanoate + Acetyl-CoA + H2O => 3-Carboxy-3-hydroxy-4-methylpentanoate + CoA + H+ in the cytosol. 2-isopropylmalate synthase (EC 2.3.3.13), encoded by WP_071893572.1.
- 2-Isopropylmaleate + H2O <=> 3-Carboxy-3-hydroxy-4-methylpentanoate in the cytosol. 2-isopropylmalate hydratase (EC 4.2.1.33), encoded by WP_071893391.1 and WP_071893392.1.
- 2-Oxoglutarate + L-Valine <=> 3-Methyl-2-oxobutanoate + L-Glutamate in the cytosol. Valine transaminase (EC 2.6.1.6), encoded by WP_084637281.1.
- 2-Oxoglutarate + L-Isoleucine <=> (S)-3-Methyl-2-oxopentanoate + L-Glutamate in the cytosol. Isoleucine transaminase (EC 2.6.1.42), encoded by WP_084637281.1.
- 2-Oxoglutarate + L-Leucine <=> 4-Methyl-2-oxopentanoate + L-Glutamate in the cytosol. Leucine transaminase (EC 2.6.1.67), encoded by WP_084637281.1.
- 3-Carboxy-2-hydroxy-4-methylpentanoate + NAD+ => 3-Carboxy-4-methyl-2-oxopentanoate + H+ + NADH in the cytosol. 3-isopropylmalate dehydrogenase (EC 1.1.1.85), encoded by WP_071893383.1.
- 3-Carboxy-4-methyl-2-oxopentanoate + H+ => 4-Methyl-2-oxopentanoate + CO2 in the cytosol. 2-Oxo-4-methyl-3-carboxypentanoate decarboxylation (EC 1.1.1.85), spontaneous (no gene).
- 3-Carboxy-2-hydroxy-4-methylpentanoate <=> 2-Isopropylmaleate + H2O in the cytosol. 3-isopropylmalate dehydratase (EC 4.2.1.33), encoded by WP_071893391.1 and WP_071893392.1.
- L-Threonine => 2-Oxobutanoate + Ammonium in the cytosol. L-threonine deaminase (EC 4.3.1.19), encoded by WP_084637085.1.
- 2-Oxobutanoate + H+ + Pyruvate => (S)-2-Aceto-2-hydroxybutanoate + CO2 in the cytosol. 2-aceto-2-hydroxybutanoate synthase (EC 2.2.1.6), no gene assigned.
- (S)-2-Aceto-2-hydroxybutanoate + H+ + NADPH <=> (R)-2,3-Dihydroxy-3-methylpentanoate + NADP+ in the cytosol. Ketol-acid reductoisomerase (2-Acetolactate) (EC 1.1.1.86), encoded by WP_071893376.1.
- (R)-2,3-Dihydroxy-3-methylpentanoate => (S)-3-Methyl-2-oxopentanoate + H2O in the cytosol. Dihydroxy-acid dehydratase (2,3-dihydroxy-3-methylpentanoate) (EC 4.2.1.9), no gene assigned.

Subsystem: Valine, leucine, and isoleucine metabolism